Organism: Marchantia polymorpha
Source: MapMan bin assignment (PLAZA 5.0)

Catalytic component (1):
Mapoly0116s0028

Regulatory component (1):
Mapoly0006s0181

MapMan bin: Cell cycle organisation > cytokinesis > phragmoplast disassembly > Katanin ATP-dependent microtubule severing complex
Identifier: 13.4.4.2
Parent bin: Cell cycle organisation > cytokinesis > phragmoplast disassembly
Child terms with annotated genes: Cell cycle organisation > cytokinesis > phragmoplast disassembly > Katanin ATP-dependent microtubule severing complex > catalytic component (1); Cell cycle organisation > cytokinesis > phragmoplast disassembly > Katanin ATP-dependent microtubule severing complex > regulatory component (1)
